Pathway: Methane metabolism - Clavibacter seminis
KEGG pathway csei00680
Organism: Clavibacter seminis (Prokaryotes > Bacteria > Actinomycetota > Clavibacter)
Derived from the reference map by orthology, which does not show that the pathway is active here.
Only part of this genome's gene assignments is listed here.
Class: Metabolism > Energy metabolism

Formaldehyde assimilation, ribulose monophosphate pathway (module M00345, complete in this genome)
(1) D-Ribulose 5-phosphate + Formaldehyde <=> D-arabino-Hex-3-ulose 6-phosphate (R05338, EC 4.1.2.43). Catalysed by 3-hexulose-6-phosphate synthase: hxlA (KYT88_05840).
(2) D-arabino-Hex-3-ulose 6-phosphate <=> D-Fructose 6-phosphate (R05339, EC 5.3.1.27). Catalysed by 6-phospho-3-hexuloisomerase: hxlB (KYT88_05845).
(3) D-Fructose 6-phosphate => D-Fructose 1,6-bisphosphate. ATP + D-Fructose 6-phosphate <=> ADP + D-Fructose 1,6-bisphosphate (R00756, EC 2.7.1.11). Catalysed by ATP-dependent phosphofructokinase / diphosphate-dependent phosphofructokinase: KYT88_02935.
(4) D-Fructose 1,6-bisphosphate <=> D-Glyceraldehyde 3-phosphate. D-Fructose 1,6-bisphosphate <=> Glycerone phosphate + D-Glyceraldehyde 3-phosphate (R01068, EC 4.1.2.13). Catalysed by fructose-bisphosphate aldolase, class II: fbaA (KYT88_11585).

Serine biosynthesis, glycerate-3P => serine (module M00020, complete in this genome)
(1) 3-Phospho-D-glycerate => 3-Phosphonooxypyruvate. 3-Phospho-D-glycerate + NAD+ <=> 3-Phosphonooxypyruvate + NADH + H+ (R01513, EC 1.1.1.95). Catalysed by D-3-phosphoglycerate dehydrogenase / 2-oxoglutarate reductase: serA (KYT88_05705).
(2) 3-Phosphonooxypyruvate => O-Phospho-L-serine. O-Phospho-L-serine + 2-Oxoglutarate <=> 3-Phosphonooxypyruvate + L-Glutamate (R04173, EC 2.6.1.52). Catalysed by phosphoserine aminotransferase: serC (KYT88_12770).
(3) O-Phospho-L-serine => L-Serine. O-Phospho-L-serine + H2O <=> L-Serine + Orthophosphate (R00582, EC 3.1.3.3). Catalysed by phosphoserine phosphatase: serB (KYT88_08950).

Further reactions
- 2-Phospho-D-glycerate <=> Phosphoenolpyruvate. 2-Phospho-D-glycerate <=> Phosphoenolpyruvate + H2O (R00658, EC 4.2.1.11). Catalysed by enolase 1/2/3: eno (KYT88_11780).
- Acetyl phosphate <=> Acetyl-CoA. Acetyl-CoA + Orthophosphate <=> CoA + Acetyl phosphate (R00230, EC 2.3.1.8). Catalysed by phosphate acetyltransferase: pta (KYT88_04620).
- Acetate <=> Acetyl-CoA. ATP + Acetate + CoA <=> AMP + Diphosphate + Acetyl-CoA (R00235, EC 6.2.1.1). Catalysed by acetyl-CoA synthetase: acs (KYT88_04765).
- D-Fructose 1,6-bisphosphate => D-Fructose 6-phosphate. D-Fructose 1,6-bisphosphate + H2O <=> D-Fructose 6-phosphate + Orthophosphate (R00762, EC 3.1.3.11). Catalysed by fructose-1,6-bisphosphatase II: glpX (KYT88_14245).
- 2-Phospho-D-glycerate <=> 3-Phospho-D-glycerate (R01518, EC 5.4.2.11). Catalysed by 2,3-bisphosphoglycerate-dependent phosphoglycerate mutase: KYT88_12905.

Modules complete in this genome
- Serine biosynthesis, glycerate-3P => serine (M00020)
- Formaldehyde assimilation, ribulose monophosphate pathway (M00345)
